Protoporphyrin-IX biosynthesis in Homoserinimonas aerilata

Class: Porphyrin-containing compound metabolism. Proteins placed by automatic annotation (unreviewed entries).

Sub-pathway: 5-aminolevulinate from L-glutamyl-tRNA(Glu)
Step 1 of 2: glutamyl-tRNA reductase (EC 1.2.1.70). Genes: hemA (FB562_1149, A0A542YJ09)
  (S)-4-amino-5-oxopentanoate + tRNA(Glu) + NADP(+) = L-glutamyl-tRNA(Glu) + NADPH + H(+) [RHEA:12344]
Step 2 of 2: glutamate-1-semialdehyde 2,1-aminomutase (EC 5.4.3.8). Genes: hemL (FB562_1157, A0A542YJ02)
  (S)-4-amino-5-oxopentanoate = 5-aminolevulinate [RHEA:14265]

Sub-pathway: coproporphyrinogen-III from 5-aminolevulinate
Step 1 of 4: porphobilinogen synthase (EC 4.2.1.24). Genes: FB562_1156 (A0A542YJ01)
  2 5-aminolevulinate = porphobilinogen + 2 H2O + H(+) [RHEA:24064]
Step 3 of 4: uroporphyrinogen-III synthase (EC 4.2.1.75). Genes: FB562_1155 (A0A542YJC1)
  hydroxymethylbilane = uroporphyrinogen III + H2O [RHEA:18965]
Step 4 of 4: uroporphyrinogen decarboxylase (EC 4.1.1.37). Genes: hemE (FB562_1150, A0A542YJ17)
  uroporphyrinogen III + 4 H(+) = coproporphyrinogen III + 4 CO2 [RHEA:19865]
